MapMan bin: Redox homeostasis > thiol-based redox regulation
Species: Petunia axillaris
Database: MapMan bin assignment (PLAZA 5.0)
Identifier: 10.4
Parent bin: Redox homeostasis
Child terms with annotated genes: Redox homeostasis > thiol-based redox regulation > thioredoxin reductase activities (5); Redox homeostasis > thiol-based redox regulation > peroxiredoxin activities (10); Redox homeostasis > thiol-based redox regulation > thioredoxin activities (29); Redox homeostasis > thiol-based redox regulation > methionine sulfoxide reductase activities (7)

Redox homeostasis > thiol-based redox regulation > thioredoxin reductase activities (5):
Peaxi162Scf00109g00516, Peaxi162Scf00861g00323, Peaxi162Scf00019g00006, Peaxi162Scf00129g00821, Peaxi162Scf00130g00417

Redox homeostasis > thiol-based redox regulation > peroxiredoxin activities (10):
Peaxi162Scf00110g00183 Peaxi162Scf00029g00015 Peaxi162Scf00418g00113 Peaxi162Scf00211g01734 Peaxi162Scf01196g00023 Peaxi162Scf00184g00055 Peaxi162Scf01336g00018 Peaxi162Scf00191g00102 Peaxi162Scf00231g00424 Peaxi162Scf00103g01922

Redox homeostasis > thiol-based redox regulation > thioredoxin activities (29):
Peaxi162Scf00003g04536, Peaxi162Scf00732g00233, Peaxi162Scf00189g00119, Peaxi162Scf00199g00089, Peaxi162Scf00082g01211, Peaxi162Scf00174g00813, Peaxi162Scf00073g02128, Peaxi162Scf00274g00438, Peaxi162Scf00141g01016, Peaxi162Scf00189g00118, Peaxi162Scf00353g00731, Peaxi162Scf00338g00420, Peaxi162Scf00013g00440, Peaxi162Scf00296g00715, Peaxi162Scf00209g00719, Peaxi162Scf00209g00838, Peaxi162Scf00021g02221, Peaxi162Scf00082g00120, Peaxi162Scf00678g00047, Peaxi162Scf00076g00081, Peaxi162Scf00106g00324, Peaxi162Scf00209g00829, Peaxi162Scf00599g00122, Peaxi162Scf00338g00426, Peaxi162Scf00038g01431,
Peaxi162Scf00338g00046, Peaxi162Scf00084g01116, Peaxi162Scf00174g00065, Peaxi162Scf00314g00329

Redox homeostasis > thiol-based redox regulation > methionine sulfoxide reductase activities (7):
Peaxi162Scf01305g00002, Peaxi162Scf00111g01226, Peaxi162Scf00095g00522, Peaxi162Scf00003g02933, Peaxi162Scf00299g00231, Peaxi162Scf00089g01021, Peaxi162Scf00083g00821
